Lysine biosynthesis in Acetobacter aceti TMW2 1153
Subsystem of EMBL GEMs Acetobacter aceti TMW2 1153, a genome-scale metabolic model of Acetobacter aceti TMW2 1153. It holds 3 reactions and 2 genes.
The model file names no subsystems; reactions are grouped by the subsystem or pathway that their identifiers have in BiGG, VMH, KEGG or MetaCyc, so a group may be only a fragment of its pathway.

reaction | equation | compartment | EC | gene rule | PMID
THPAT: L-2,3,4,5-tetrahydrodipicolinate N2-acetyltransferase | Acetyl-CoA + H2O + 2,3,4,5-Tetrahydrodipicolinate → CoA + N-Acetyl-L-2-amino-6-oxopimelate | cytosol | 2.3.1.89 | WP_077812461.1 | -
ADAPAT: E N-acetyl-L,L-diaminopimelate aminotransferase | L-Glutamate + N-Acetyl-L-2-amino-6-oxopimelate ⇌ 2-Oxoglutarate + N6-Acetyl-LL-2,6-diaminoheptanedioate | cytosol | 2.6.1.- | WP_077814049.1 | -
DAPDA: N-acetyl-L,L-diaminopimelate deacetylase | H2O + N6-Acetyl-LL-2,6-diaminoheptanedioate ⇌ LL-2,6-Diaminoheptanedioate + Acetate | cytosol | 3.5.1.47 | - | -